Organism: Moellerella wisconsensis ATCC 35017. Proteins placed by automatic annotation (unreviewed entries).

Other members. Genes: M992_0911 (A0A0N0IBH0)

Pathway: alginate biosynthesis (glycan biosynthesis) in Moellerella wisconsensis ATCC 35017.
